Organism: Avicennia marina
Source: MapMan bin assignment (PLAZA 5.0)

Aminotransferase (3):
MSTRG.10911, MSTRG.9542, MSTRG.10912

MapMan bin: Amino acid metabolism > biosynthesis > pyruvate family > alanine
Identifier: 4.1.3.1
Parent bin: Amino acid metabolism > biosynthesis > pyruvate family
Child terms with annotated genes: Amino acid metabolism > biosynthesis > pyruvate family > alanine > alanine aminotransferase (3)
